One subsystem of EMBL GEMs Curvibacter lanceolatus ATCC 14669, a genome-scale metabolic model of Curvibacter lanceolatus ATCC 14669: 3 reactions and 4 genes.
The model file names no subsystems; reactions are grouped by the subsystem or pathway that their identifiers have in BiGG, VMH, KEGG or MetaCyc, so a group may be only a fragment of its pathway.

1. D Fructose 1 phosphate D glyceraldehyde 3 phosphate lyase, EC 4.1.2.13
   D-Fructose 1-phosphate <=> Dihydroxyacetone phosphate + D-Glyceraldehyde  (cytosol)
   Genes: WP_031256100.1

2. Mannose 1 phosphate guanylyltransferase, EC 2.7.7.13
   GTP + H+ + D-Mannose 1-phosphate => GDP-D-mannose + Diphosphate  (cytosol)
   Genes: WP_019573858.1

3. D sorbitol dehydrogenase  D fructose producing, EC 1.1.1.15
   NAD+ + D-Sorbitol => D-Fructose + H+ + NADH  (cytosol)
   Genes: WP_019575901.1 or WP_019577491.1

Genes: WP_031256100.1, WP_019573858.1, WP_019575901.1, WP_019577491.1

Subsystem: Fructose and mannose metabolism